# Valine, leucine and isoleucine degradation - Staphylococcus saccharolyticus
KEGG pathway ssac00280
Organism: Staphylococcus saccharolyticus (Prokaryotes > Bacteria > Bacilli > Staphylococcus)
Derived from the reference map by orthology, which does not show that the pathway is active here.
Class: Metabolism > Amino acid metabolism

## Reactions
* L-Leucine <=> 4-Methyl-2-oxopentanoate. L-Leucine + 2-Oxoglutarate <=> 4-Methyl-2-oxopentanoate + L-Glutamate (R01090, EC 2.6.1.42). Catalysed by branched-chain amino acid aminotransferase: I6I31_05530.
* 4-Methyl-2-oxopentanoate + Thiamin diphosphate => 3-Methyl-1-hydroxybutyl-ThPP. 4-Methyl-2-oxopentanoate + Thiamin diphosphate <=> 3-Methyl-1-hydroxybutyl-ThPP + CO2 (R07601, EC 1.2.4.4). Catalysed by 2-oxoisovalerate dehydrogenase E1 component subunit alpha: I6I31_09645; 2-oxoisovalerate dehydrogenase E1 component subunit beta: I6I31_09640.
* 3-Methyl-1-hydroxybutyl-ThPP + Enzyme N6-(lipoyl)lysine <=> [Dihydrolipoyllysine-residue (2-methylpropanoyl)transferase] S-(3-methylbutanoyl)dihydrolipoyllysine + Thiamin diphosphate (R07602, EC 1.2.4.4). Catalysed by 2-oxoisovalerate dehydrogenase E1 component subunit alpha: I6I31_09645; 2-oxoisovalerate dehydrogenase E1 component subunit beta: I6I31_09640.
* [Dihydrolipoyllysine-residue (2-methylpropanoyl)transferase] S-(3-methylbutanoyl)dihydrolipoyllysine => 3-Methylbutanoyl-CoA + Enzyme N6-(dihydrolipoyl)lysine. 3-Methylbutanoyl-CoA + Enzyme N6-(dihydrolipoyl)lysine <=> CoA + [Dihydrolipoyllysine-residue (2-methylpropanoyl)transferase] S-(3-methylbutanoyl)dihydrolipoyllysine (R04097, EC 2.3.1.168). Catalysed by 2-oxoisovalerate dehydrogenase E2 component (dihydrolipoyl transacylase): I6I31_09635.
* Enzyme N6-(dihydrolipoyl)lysine => Enzyme N6-(lipoyl)lysine. Enzyme N6-(dihydrolipoyl)lysine + NAD+ <=> Enzyme N6-(lipoyl)lysine + NADH + H+ (R07618, EC 1.8.1.4). Catalysed by dihydrolipoyl dehydrogenase: lpdA (I6I31_07705), lpdA (I6I31_09650).
* 3-Methyl-2-oxobutanoic acid + Thiamin diphosphate => 2-Methyl-1-hydroxypropyl-ThPP. 3-Methyl-2-oxobutanoic acid + Thiamin diphosphate <=> 2-Methyl-1-hydroxypropyl-ThPP + CO2 (R07599, EC 1.2.4.4). Catalysed by 2-oxoisovalerate dehydrogenase E1 component subunit alpha: I6I31_09645; 2-oxoisovalerate dehydrogenase E1 component subunit beta: I6I31_09640.
* 2-Methyl-1-hydroxypropyl-ThPP + Enzyme N6-(lipoyl)lysine <=> [Dihydrolipoyllysine-residue (2-methylpropanoyl)transferase] S-(2-methylpropanoyl)dihydrolipoyllysine + Thiamin diphosphate (R07600, EC 1.2.4.4). Catalysed by 2-oxoisovalerate dehydrogenase E1 component subunit alpha: I6I31_09645; 2-oxoisovalerate dehydrogenase E1 component subunit beta: I6I31_09640.
* (S)-3-Methyl-2-oxopentanoic acid + Thiamin diphosphate => 2-Methyl-1-hydroxybutyl-ThPP. (S)-3-Methyl-2-oxopentanoic acid + Thiamin diphosphate <=> 2-Methyl-1-hydroxybutyl-ThPP + CO2 (R07603, EC 1.2.4.4). Catalysed by 2-oxoisovalerate dehydrogenase E1 component subunit alpha: I6I31_09645; 2-oxoisovalerate dehydrogenase E1 component subunit beta: I6I31_09640.
* Enzyme N6-(lipoyl)lysine + 2-Methyl-1-hydroxybutyl-ThPP => [Dihydrolipoyllysine-residue (2-methylpropanoyl)transferase] S-(2-methylbutanoyl)dihydrolipoyllysine + Thiamin diphosphate. 2-Methyl-1-hydroxybutyl-ThPP + Enzyme N6-(lipoyl)lysine <=> [Dihydrolipoyllysine-residue (2-methylpropanoyl)transferase] S-(2-methylbutanoyl)dihydrolipoyllysine + Thiamin diphosphate (R07604, EC 1.2.4.4). Catalysed by 2-oxoisovalerate dehydrogenase E1 component subunit alpha: I6I31_09645; 2-oxoisovalerate dehydrogenase E1 component subunit beta: I6I31_09640.
* [Dihydrolipoyllysine-residue (2-methylpropanoyl)transferase] S-(2-methylbutanoyl)dihydrolipoyllysine => (S)-2-Methylbutanoyl-CoA + Enzyme N6-(dihydrolipoyl)lysine. (S)-2-Methylbutanoyl-CoA + Enzyme N6-(dihydrolipoyl)lysine <=> CoA + [Dihydrolipoyllysine-residue (2-methylpropanoyl)transferase] S-(2-methylbutanoyl)dihydrolipoyllysine (R03174, EC 2.3.1.168). Catalysed by 2-oxoisovalerate dehydrogenase E2 component (dihydrolipoyl transacylase): I6I31_09635.
* Acetyl-CoA <=> Acetoacetyl-CoA. 2 Acetyl-CoA <=> CoA + Acetoacetyl-CoA (R00238, EC 2.3.1.9). Catalysed by acetyl-CoA C-acetyltransferase: I6I31_04540.
* Acetyl-CoA + Acetoacetyl-CoA => (S)-3-Hydroxy-3-methylglutaryl-CoA. (S)-3-Hydroxy-3-methylglutaryl-CoA + CoA <=> Acetyl-CoA + H2O + Acetoacetyl-CoA (R01978, EC 2.3.3.10). Catalysed by hydroxymethylglutaryl-CoA synthase: I6I31_02530.
* [Dihydrolipoyllysine-residue (2-methylpropanoyl)transferase] S-(2-methylpropanoyl)dihydrolipoyllysine => 2-Methylpropanoyl-CoA + Enzyme N6-(dihydrolipoyl)lysine. 2-Methylpropanoyl-CoA + Enzyme N6-(dihydrolipoyl)lysine <=> CoA + [Dihydrolipoyllysine-residue (2-methylpropanoyl)transferase] S-(2-methylpropanoyl)dihydrolipoyllysine (R02662, EC 2.3.1.168). Catalysed by 2-oxoisovalerate dehydrogenase E2 component (dihydrolipoyl transacylase): I6I31_09635.
* (S)-Methylmalonate semialdehyde => Methylmalonate. (S)-Methylmalonate semialdehyde + NAD+ + H2O <=> Methylmalonate + NADH + H+ (R03869, EC 1.2.1.3). Catalysed by aldehyde dehydrogenase (NAD+): I6I31_00645, I6I31_02355.
* L-Valine <=> 3-Methyl-2-oxobutanoic acid. L-Valine + 2-Oxoglutarate <=> 3-Methyl-2-oxobutanoic acid + L-Glutamate (R01214, EC 2.6.1.42). Catalysed by branched-chain amino acid aminotransferase: I6I31_05530.
* L-Isoleucine <=> (S)-3-Methyl-2-oxopentanoic acid. L-Isoleucine + 2-Oxoglutarate <=> (S)-3-Methyl-2-oxopentanoic acid + L-Glutamate (R02199, EC 2.6.1.42). Catalysed by branched-chain amino acid aminotransferase: I6I31_05530.
